(R)-pantothenate biosynthesis in Phycicoccus duodecadis

Class: Cofactor biosynthesis. Proteins placed by automatic annotation (unreviewed entries).

Sub-pathway: (R)-pantoate from 3-methyl-2-oxobutanoate
Step 1 of 2: 3-methyl-2-oxobutanoate hydroxymethyltransferase (EC 2.1.2.11). Genes: panB (ATL31_3136, A0A2N3YN58)
  (6R)-5,10-methylene-5,6,7,8-tetrahydrofolate + 3-methyl-2-oxobutanoate + H2O = 2-dehydropantoate + (6S)-5,6,7,8-tetrahydrofolate [RHEA:11824]

Sub-pathway: (R)-pantothenate from (R)-pantoate and beta-alanine
Step 1 of 1: pantoate--beta-alanine ligase (AMP-forming) (EC 6.3.2.1). Genes: panC (ATL31_1284, A0A2N3YI01)
  (R)-pantoate + beta-alanine + ATP = (R)-pantothenate + AMP + diphosphate + H(+) [RHEA:10912]
